Organism: Winogradskyella arenosi. Proteins placed by automatic annotation (unreviewed entries).

Sub-pathway: protein N(6)-(lipoyl)lysine from lipoate
Step 1 of 2: lipoate--protein ligase (EC 6.3.1.20). Genes: DFQ08_102700 (A0A368ZK64)
  L-lysyl-[lipoyl-carrier protein] + (R)-lipoate + ATP = N(6)-[(R)-lipoyl]-L-lysyl-[lipoyl-carrier protein] + AMP + diphosphate + H(+) [RHEA:49288]

Pathway: protein lipoylation via exogenous pathway (protein modification) in Winogradskyella arenosi.
